Pathway: Glycosaminoglycan biosynthesis - heparan sulfate / heparin - Bombus terrestris (buff-tailed bumblebee)
KEGG pathway bter00534
Organism: Bombus terrestris (buff-tailed bumblebee) (Eukaryotes > Animals > Insects > Hymenoptera)
The steps and any description are KEGG's general ones. This genome's genes are matched to them by orthology.
Class: Metabolism > Glycan biosynthesis and metabolism

Glycosaminoglycan biosynthesis, linkage tetrasaccharide (module M00057, complete in this genome)
Step 1: [Protein]-L-serine => (Xyl)1 (Ser)1. UDP-D-xylose + [Protein]-L-serine <=> UDP + G00154 (R05925, EC 2.4.2.26). Catalysed by protein xylosyltransferase: oxt (100642262).
Step 2: (Xyl)1 (Ser)1 => (Gal)1 (Xyl)1 (Ser)1. UDP-D-galactose + G00154 <=> UDP + G00155 (R05926, EC 2.4.1.133). Catalysed by xylosylprotein 4-beta-galactosyltransferase: beta4GalT7 (100644684).
Step 3: (Gal)1 (Xyl)1 (Ser)1 => (Gal)2 (Xyl)1 (Ser)1. UDP-D-galactose + G00155 <=> UDP + G00156 (R05927, EC 2.4.1.134). Catalysed by galactosylxylosylprotein 3-beta-galactosyltransferase: beta3GalTII (100644667).
Step 4: (Gal)2 (Xyl)1 (Ser)1 => (Gal)2 (GlcA)1 (Xyl)1 (Ser)1. UDP-D-glucuronate + G00156 <=> UDP + G00157 (R05928, EC 2.4.1.135). Catalysed by galactosylgalactosylxylosylprotein 3-beta-glucuronosyltransferase 3: GlcAT-I (100643292).

Glycosaminoglycan biosynthesis, heparan sulfate backbone (module M00059, complete in this genome)
Step 1: (Gal)2 (GlcA)1 (Xyl)1 (Ser)1 => (Gal)2 (GlcA)1 (GlcNAc)1 (Xyl)1 (Ser)1. UDP-N-acetyl-D-glucosamine + G00157 <=> UDP + G00162 (R05930, EC 2.4.1.223). Catalysed by alpha-1,4-N-acetylglucosaminyltransferase EXTL3: botv (105666123).
Step 2: (Gal)2 (GlcA)1 (GlcNAc)1 (Xyl)1 (Ser)1 => (Gal)2 (GlcA)2 (GlcNAc)1 (Xyl)1 (Ser)1. UDP-D-glucuronate + G00162 <=> UDP + G00163 (R05935, EC 2.4.1.225). Catalysed by glucuronyl/N-acetylglucosaminyl transferase EXT1: ttv (100650849); glucuronyl/N-acetylglucosaminyl transferase EXT2: sotv (100643223).
Step 3: (Gal)2 (GlcA)2 (GlcNAc)1 (Xyl)1 (Ser)1 => (Gal)2 (GlcA)2 (GlcNAc)2 (Xyl)1 (Ser)1. UDP-N-acetyl-D-glucosamine + G00163 <=> UDP + G00164 (R05936, EC 2.4.1.224). Catalysed by alpha-1,4-N-acetylglucosaminyltransferase EXTL3: botv.

Further reactions
* G00164 + UDP-D-glucuronate <=> G00165 + UDP (R10138, EC 2.4.1.225). Catalysed by glucuronyl/N-acetylglucosaminyl transferase EXT1: ttv; glucuronyl/N-acetylglucosaminyl transferase EXT2: sotv.
* G00165 + UDP-N-acetyl-D-glucosamine <=> G13062 + UDP (R10139, EC 2.4.1.224). Catalysed by glucuronyl/N-acetylglucosaminyl transferase EXT1: ttv; glucuronyl/N-acetylglucosaminyl transferase EXT2: sotv.

Other genes on the map
* sfl (100643169): bifunctional heparan sulfate N-deacetylase/N-sulfotransferase [K02577; EC 3.5.1.-, 2.8.2.8]
* Hsepi (100648289): D-glucuronyl C5-epimerase [K01793; EC 5.1.3.17]
* Hs2st (100650546): heparin sulfate O-sulfotransferase isoform X1 [K02513; EC 2.8.2.-]
* Hs6st (100645496): heparan-sulfate 6-O-sulfotransferase 1-B [K02514; EC 2.8.2.-]
* Hs3st-B (100642292): heparan sulfate glucosamine 3-O-sulfotransferase 6 [K07809; EC 2.8.2.30]
* Hs3st-A (100645554): heparan sulfate glucosamine 3-O-sulfotransferase 5 isoform X3 [K08104; EC 2.8.2.23]

Modules complete in this genome
* Glycosaminoglycan biosynthesis, linkage tetrasaccharide (M00057)
* Glycosaminoglycan biosynthesis, heparan sulfate backbone (M00059)
